Lipid metabolism > fatty acid biosynthesis > endoplasmic reticulum-localized fatty acid elongase (FAE) system > fatty acid elongation complex
Acer truncatum, MapMan bin assignment (PLAZA 5.0)

Identifier: 5.1.6.1
Parent bin: Lipid metabolism > fatty acid biosynthesis > endoplasmic reticulum-localized fatty acid elongase (FAE) system
Child terms with annotated genes: Lipid metabolism > fatty acid biosynthesis > endoplasmic reticulum-localized fatty acid elongase (FAE) system > fatty acid elongation complex > 3-ketoacyl-CoA reductase (KCR) (1); Lipid metabolism > fatty acid biosynthesis > endoplasmic reticulum-localized fatty acid elongase (FAE) system > fatty acid elongation complex > 3-hydroxyacyl-CoA dehydratase (HCD) (1); Lipid metabolism > fatty acid biosynthesis > endoplasmic reticulum-localized fatty acid elongase (FAE) system > fatty acid elongation complex > enoyl-CoA reductase (ECR) (3); Lipid metabolism > fatty acid biosynthesis > endoplasmic reticulum-localized fatty acid elongase (FAE) system > fatty acid elongation complex > condensing enzyme activities (40)

Lipid metabolism > fatty acid biosynthesis > endoplasmic reticulum-localized fatty acid elongase (FAE) system > fatty acid elongation complex > 3-ketoacyl-CoA reductase (KCR) (1):
Atru.chr11.2202

Lipid metabolism > fatty acid biosynthesis > endoplasmic reticulum-localized fatty acid elongase (FAE) system > fatty acid elongation complex > 3-hydroxyacyl-CoA dehydratase (HCD) (1):
Atru.chr3.1251

Lipid metabolism > fatty acid biosynthesis > endoplasmic reticulum-localized fatty acid elongase (FAE) system > fatty acid elongation complex > enoyl-CoA reductase (ECR) (3):
Atru.chr12.456, Atru.chr12.478, Atru.chr8.1964

Lipid metabolism > fatty acid biosynthesis > endoplasmic reticulum-localized fatty acid elongase (FAE) system > fatty acid elongation complex > condensing enzyme activities (40):
Atru.chr4.2294 Atru.chr11.2254 Atru.chr4.2295 Atru.chr4.2306 Atru.chr4.2824 Atru.chr4.2305 Atru.chr7.1033 Atru.chr5.752 Atru.chr3.3800 Atru.chr4.2882 Atru.chr13.460 Atru.chr12.577 Atru.chr4.2311 Atru.chr6.628 Atru.chr6.852 Atru.chr3.506 Atru.chr4.2890 Atru.chr4.2309 Atru.chr7.1815 Atru.chr2.79 Atru.chr6.1999 Atru.chr4.2293 Atru.chr4.2822 Atru.chr7.2240 Atru.chr4.2292
Atru.chr4.2296 Atru.chr4.2307 Atru.chr3.3801 Atru.chr5.3025 Atru.chr4.2885 Atru.chr6.856 Atru.chr4.2299 Atru.chr6.847 Atru.chr5.3026 Atru.chr4.2308 Atru.chr1.595 Atru.chr7.2361 Atru.chr12.578 Atru.chr11.1250 Atru.chr7.1253
